Lipoprotein biosynthesis (signal peptide cleavage) in Desulfurella multipotens

Class: Protein modification. Proteins placed by automatic annotation (unreviewed entries).

Other members. Genes: lspA (SAMN05660835_00612, A0A1G6KJ14)
